A KEGG organism pathway
Organism: Mesorhizobium sp. WSM1497 (Prokaryotes > Bacteria > Alphaproteobacteria > Mesorhizobium)
Projected from a reference pathway through KEGG orthologs, so not all of it need apply to this organism.

Genes:
* A9K65_028390: aspartate racemase [K01779; EC 5.1.1.13]

This pathway is Nonribosomal peptide structures - Mesorhizobium sp. WSM1497.
KEGG pathway mesw01054
Class: Metabolism > Metabolism of terpenoids and polyketides
